7,8-dihydroneopterin triphosphate biosynthesis in Lanius ludovicianus

Class: Cofactor biosynthesis. Proteins placed by automatic annotation (unreviewed entries).

Sub-pathway: 7,8-dihydroneopterin triphosphate from GTP
Step 1 of 1: GTP cyclohydrolase I (EC 3.5.4.16). Genes: Gch1 (LANLUD_R09675, A0A7K5SA06)
  GTP + H2O = 7,8-dihydroneopterin 3'-triphosphate + formate + H(+) [RHEA:17473]
